superpathway of purine nucleotides de novo biosynthesis I

Organism: Malus domestica
Source: MdomesticaCyc enzyme list, placed on PMN pathways by enzyme name (computationally predicted pathway/genome database)

Identifier: PWY-841
Synonyms: purine biosynthesis 2
Pathway class: Purine Nucleotide De Novo Biosynthesis
Sub-pathways: guanosine deoxyribonucleotides de novo biosynthesis I; guanosine ribonucleotides de novo biosynthesis; adenosine ribonucleotides de novo biosynthesis; inosine-5'-phosphate biosynthesis II; 5-aminoimidazole ribonucleotide biosynthesis I
Linked pathways: glycine -> glycine biosynthesis I
Evidence in the reference record: computational

Summary (from the reference record of this pathway):
Purine nucleotides participate in many aspects of cellular metabolism including the structure of DNA and RNA, serving as enzyme cofactors, functioning in cellular signaling, acting as phosphate group donors, and generating cellular energy. Maintenance of the proper balance of intracellular pools of these nucleotides is critical to normal function. This occurs through a combination of de novo biosynthesis and salvage pathways for pre-existing purine bases, nucleosides and nucleotides. The de novo biosynthetic pathway for purine nucleotides is highly conserved among organisms, but its regulation and the organization of the genes encoding the enzymes vary. This fourteen step pathway contains ten steps that branch at IMP to form AMP and GMP, each in two steps. Regulation of the pathway has been well studied in microbes such as Escherichia coli, Bacillus subtilis and Saccharomyces cerevisiae, but little is known about its regulation in higher eukaryotes (metazoa and plants [PMID 8938402]). The pathway appears to vary in archaea [PMID 9150241]. Some organisms, such as the mycoplasmas, do not biosynthesize purine and pyrimidine bases de novo and must rely on salvage pathways [PMID 11737647]. In Saccharomyces cerevisiae regulation of the pathway occurs at both the enzyme level as shown in this pathway, and at the genetic level. For example, at the genetic level positive-acting regulatory proteins Bas1 and Pho2 and biosynthetic intermediates 5'-phosphoribosyl-4-(N-succinocarboxamide)-5-aminoimidazole and/or 5-amino-1-(5-phospho-D-ribosyl)imidazole-4-carboxamide are required to derepress ADE gene expression. Reviewed in [PMID 17052198] and [PMID 1574589].

Reaction steps:
[5-aminoimidazole ribonucleotide biosynthesis I]
1. 5-phospho-α-D-ribose 1-diphosphate + L-glutamine + H2O => 5-phospho-β-D-ribosylamine + diphosphate + L-glutamate (EC 2.4.2.14; PRPPAMIDOTRANS-RXN)
   enzyme: amidophosphoribosyltransferase, encoded by MD10G1061900, MD00G1066600
2. 5-phospho-β-D-ribosylamine + ATP + glycine => H+ + ADP + phosphate + N1-(5-phospho-β-D-ribosyl)glycinamide (EC 6.3.4.13; GLYRIBONUCSYN-RXN)
   no enzyme is linked to this step in the database
3. an N10-formyltetrahydrofolate + N1-(5-phospho-β-D-ribosyl)glycinamide => a tetrahydrofolate + N2-formyl-N1-(5-phospho-β-D-ribosyl)glycinamide + H+ (EC 2.1.2.2; GART-RXN)
   enzyme: phosphoribosylglycinamide formyltransferase, encoded by MD03G1153200, MD10G1330400
4. ATP + N2-formyl-N1-(5-phospho-β-D-ribosyl)glycinamide + L-glutamine + H2O => H+ + L-glutamate + ADP + phosphate + 2-(formamido)-N1-(5-phospho-β-D-ribosyl)acetamidine (EC 6.3.5.3; FGAMSYN-RXN)
   enzyme: phosphoribosylformylglycinamide synthetase, encoded by MD03G1203100, MD04G1022300, MD07G1111800, MD07G1195900, MD10G1018700, MD12G1173000
5. ATP + 2-(formamido)-N1-(5-phospho-β-D-ribosyl)acetamidine => H+ + ADP + phosphate + 5-amino-1-(5-phospho-β-D-ribosyl)imidazole (EC 6.3.3.1; AIRS-RXN)
   enzyme: phosphoribosylformylglycinamide cyclo-ligase, encoded by MD05G1254600, MD08G1193800, MD08G1194300, MD08G1194700, MD08G1194800, MD08G1195000, MD08G1195100, MD15G1382400, MD15G1382500
[inosine-5'-phosphate biosynthesis II]
6. 5-amino-1-(5-phospho-β-D-ribosyl)imidazole + CO2 <=> 2 H+ + 5-amino-1-(5-phospho-D-ribosyl)imidazole-4-carboxylate (EC 4.1.1.21; AIRCARBOXY-RXN)
   enzyme: phosphoribosylaminoimidazole carboxylase, encoded by MD04G1227600, MD12G1244300
7. ATP + 5-amino-1-(5-phospho-D-ribosyl)imidazole-4-carboxylate + L-aspartate => H+ + ADP + phosphate + 5'-phosphoribosyl-4-(N-succinocarboxamide)-5-aminoimidazole (EC 6.3.2.6; SAICARSYN-RXN)
   enzyme: phosphoribosylaminoimidazole-succinocarboxamide synthase, encoded by MD15G1379800, MD00G1136500
8. 5'-phosphoribosyl-4-(N-succinocarboxamide)-5-aminoimidazole => fumarate + 5-amino-1-(5-phospho-D-ribosyl)imidazole-4-carboxamide (EC 4.3.2.2; AICARSYN-RXN)
   enzyme: 5'-phosphoribosyl-4-(N-succinocarboxamide)-5-aminoimidazole lyase, encoded by MD04G1043000, MD04G1043400
9. an N10-formyltetrahydrofolate + 5-amino-1-(5-phospho-D-ribosyl)imidazole-4-carboxamide => a tetrahydrofolate + 5-formamido-1-(5-phospho-D-ribosyl)-imidazole-4-carboxamide (EC 2.1.2.3; AICARTRANSFORM-RXN)
   enzyme: AICAR transformylase, encoded by MD12G1033700, MD12G1088800, MD12G1088900, MD12G1089100, MD14G1035300
10. 5-formamido-1-(5-phospho-D-ribosyl)-imidazole-4-carboxamide => IMP + H2O (EC 3.5.4.10; IMPCYCLOHYDROLASE-RXN)
   enzyme: IMP cyclohydrolase, encoded by MD12G1033700, MD12G1088800, MD12G1088900, MD12G1089100, MD14G1035300
[guanosine ribonucleotides de novo biosynthesis]
11. IMP + H2O + NAD+ <=> XMP + NADH + H+ (EC 1.1.1.205; IMP-DEHYDROG-RXN)
   enzyme: inosine 5'-monophosphate dehydrogenase, encoded by MD05G1237000, MD05G1237500, MD10G1213800
12. XMP + H2O + L-glutamine + ATP => 2 H+ + L-glutamate + GMP + diphosphate + AMP (EC 6.3.5.2; GMP-SYN-GLUT-RXN)
   enzyme: xanthosine-5'-phosphate:L-glutamine amido-ligase (AMP-forming), encoded by MD06G1084500, MD14G1105600
13. ATP + GMP <=> ADP + GDP (EC 2.7.4.8; GUANYL-KIN-RXN)
   enzyme: guanylate kinase, encoded by MD12G1069000, MD12G1097500, MD12G1097700, MD13G1180900, MD14G1069300, MD16G1181600
14. ATP + GDP => ADP + GTP (EC 2.7.4.6; GDPKIN-RXN)
   no enzyme is linked to this step in the database
[guanosine deoxyribonucleotides de novo biosynthesis I]
15. GDP + a reduced thioredoxin => dGDP + an oxidized thioredoxin + H2O (EC 1.17.4.1; GDPREDUCT-RXN)
   enzyme: ribonucleoside-diphosphate reductase, encoded by MD08G1130900, MD09G1010500, MD10G1115700, MD13G1182000, MD15G1339400, MD16G1182500, MD00G1139000, MD01G1010100
16. ATP + dGDP => ADP + dGTP (EC 2.7.4.6; DGDPKIN-RXN)
   no enzyme is linked to this step in the database
[adenosine ribonucleotides de novo biosynthesis]
17. L-aspartate + IMP + GTP => adenylosuccinate + phosphate + GDP + 2 H+ (EC 6.3.4.4; ADENYLOSUCCINATE-SYNTHASE-RXN)
   enzyme: adenylosuccinate synthetase, encoded by MD05G1111200, MD15G1386600, MD00G1080700
18. adenylosuccinate => AMP + fumarate (EC 4.3.2.2; AMPSYN-RXN)
   enzyme: adenylosuccinate lyase, encoded by MD04G1043000, MD04G1043400
19. ATP + AMP <=> 2 ADP (EC 2.7.4.3; ADENYL-KIN-RXN)
   enzyme: adenylate kinase, encoded by MD01G1114300, MD02G1012500, MD04G1113300, MD06G1144200, MD06G1145300, MD07G1182200, MD08G1217400, MD09G1013900, MD09G1014100, MD09G1014300, MD10G1078500, MD12G1128500, MD14G1160000, MD15G1404700, MD17G1014400
[adenosine deoxyribonucleotides de novo biosynthesis I]
20. ADP + a reduced thioredoxin => dADP + an oxidized thioredoxin + H2O (EC 1.17.4.1; ADPREDUCT-RXN)
21. ATP + dADP => ADP + dATP (EC 2.7.4.6; DADPKIN-RXN)
   no enzyme is linked to this step in the database

Genes (67): MD10G1061900, MD00G1066600, MD03G1153200, MD10G1330400, MD03G1203100, MD04G1022300, MD07G1111800, MD07G1195900, MD10G1018700, MD12G1173000, MD05G1254600, MD08G1193800, MD08G1194300, MD08G1194700, MD08G1194800, MD08G1195000, MD08G1195100, MD15G1382400, MD15G1382500, MD04G1227600, MD12G1244300, MD15G1379800, MD00G1136500, MD04G1043000, MD04G1043400, MD12G1033700, MD12G1088800, MD12G1088900, MD12G1089100, MD14G1035300, MD05G1237000, MD05G1237500, MD10G1213800, MD06G1084500, MD14G1105600, MD12G1069000, MD12G1097500, MD12G1097700, MD13G1180900, MD14G1069300, MD16G1181600, MD08G1130900, MD09G1010500, MD10G1115700, MD13G1182000, MD15G1339400, MD16G1182500, MD00G1139000, MD01G1010100, MD05G1111200, MD15G1386600, MD00G1080700, MD01G1114300, MD02G1012500, MD04G1113300, MD06G1144200, MD06G1145300, MD07G1182200, MD08G1217400, MD09G1013900, MD09G1014100, MD09G1014300, MD10G1078500, MD12G1128500, MD14G1160000, MD15G1404700, MD17G1014400
